Organism: Homo sapiens

Predicted complexes listed under this subunit:
- [this subunit], NDUFB6, NDUFA9 [hu.MAP]
- NDUFB1, [this subunit], NDUFB8, NDUFA6, NDUFA5, NDUFA13, NDUFB9 [hu.MAP]
- NDUFS8, [this subunit], MT-CO2, CYC1, DHODH, SURF1, COX15, NDUFAF3, TMEM14C, SAMM50 [Havugimana2012]

Subunit: NDUFS3